Organism: Eragrostis curvula
Source: MapMan bin assignment (PLAZA 5.0)

Genes assigned to this bin (2):
- EJB05_18832
- EJB05_18909

MapMan bin: Protein translocation > chloroplast > thylakoid membrane SRP insertion system > SRP receptor protein (cpFtsY)
Identifier: 23.1.7.4
Parent bin: Protein translocation > chloroplast > thylakoid membrane SRP insertion system
